# Phytohormone action > auxin > conjugation and degradation

Organism: Musa acuminata
Source: MapMan bin assignment (PLAZA 5.0)

Phytohormone action > auxin > conjugation and degradation > indole-3-acetic acid-amido synthetase (9):
Ma03_g31440, Ma05_g01450, Ma07_g27910, Ma04_g03470, Ma06_g02290, Ma04_g07200, Ma04_g39240, Ma02_g15340, Ma07_g00120

Phytohormone action > auxin > conjugation and degradation > indole-3-acetic acid carboxyl methyltransferase (MES17) (1):
Ma06_g26920

Phytohormone action > auxin > conjugation and degradation > SAM dependent carboxyl methyltransferase (IAMT1) (2):
Ma01_g12730, Ma01_g12740

Identifier: 11.2.3
Parent bin: Phytohormone action > auxin
Child terms with annotated genes: Phytohormone action > auxin > conjugation and degradation > indole-3-acetic acid-amido synthetase (9); Phytohormone action > auxin > conjugation and degradation > indole-3-acetic acid carboxyl methyltransferase (MES17) (1); Phytohormone action > auxin > conjugation and degradation > SAM dependent carboxyl methyltransferase (IAMT1) (2)
